Fatty Acid Metabolism in Kosmotoga pacifica SLHLJ1
Subsystem of EMBL GEMs Kosmotoga pacifica SLHLJ1, a genome-scale metabolic model of Kosmotoga pacifica SLHLJ1. It holds 4 reactions.
The model file names no subsystems; reactions are grouped by the subsystem or pathway that their identifiers have in BiGG, VMH, KEGG or MetaCyc, so a group may be only a fragment of its pathway.

- ATP + 9 CoA + 7 FAD + 8 H2O + 8 NAD+ + Octadecenoate (n-C18:1) => 9 Acetyl-CoA + AMP + 7 FADH2 + 8 H+ + 8 NADH + Diphosphate in the cytosol. FAO10, no gene assigned.
- ATP + 9 CoA + 8 FAD + 8 H2O + 8 NAD+ + Octadecanoate (n-C18:0) => 9 Acetyl-CoA + AMP + 8 FADH2 + 8 H+ + 8 NADH + Diphosphate in the cytosol. Fatty acid oxidation (octadecanoate), no gene assigned.
- 4 H+ + Malonyl-CoA + 3 NADPH + O2 + Tetradecanoate (n-C14:0) => CO2 + CoA + 3 H2O + Hexadecenoate (n-C16:1) + 3 NADP+ in the cytosol. Fatty acid synthase  n C161, no gene assigned.
- H2O + Phosphatidylethanolamine (dihexadecanoyl, n-C16:0) => 2-Acyl-sn-glycero-3-phosphoethanolamine (n-C16:0) + H+ + Hexadecanoate (n-C16:0) in the cytosol. PLIPA1E160 (EC 3.1.1.32), no gene assigned.